Organism: Allium sativum
Source: MapMan bin assignment (PLAZA 5.0)

Genes assigned to this bin (2):
- Asa2G02028
- Asa5G00222

MapMan bin: Protein biosynthesis > ribosome biogenesis > large ribosomal subunit (LSU) > LSU processome > pre-60S ribosomal subunit nuclear assembly > assembly factor (RPF1)
Identifier: 17.1.2.2.1.4
Parent bin: Protein biosynthesis > ribosome biogenesis > large ribosomal subunit (LSU) > LSU processome > pre-60S ribosomal subunit nuclear assembly
